# BUD13
Organism: Homo sapiens

Predicted complexes listed under this subunit:
- GPKOW, BUD13 [hu.MAP, hu.MAP3]